Predicted complex FYV10-GID12-GID7-GID8 and others
Organism: Saccharomyces cerevisiae S288C
Complex Portal accession: CPX-27582

Components:
1. GID7 (GID complex subunit 7, UniProt P25569)
2. MOH1 (Pro-Apoptotic protein MOH1, UniProt P38191)
3. VID24 (GID complex substrate-recognition subunit 4, UniProt P38263)
4. GID8 (GID complex subunit 8, UniProt P40208)
5. FYV10 (GID complex subunit 9, UniProt P40492)
6. VID28 (GID complex subunit 5, UniProt P40547)
7. VID30 (GID complex subunit 1, UniProt P53076)
8. GID12 (GID complex associated protein 12, UniProt Q12027)
9. RMD5 (E3 ubiquitin-protein ligase RMD5, UniProt Q12508)

Evidence: machine learning method evidence used in automatic assertion (ECO:0008004)